Organism: Pseudomonas fluvialis. Proteins placed by automatic annotation (unreviewed entries).

Member: molybdopterin synthase (EC 2.8.1.12). Genes: HNP49_000660 (A0A7X0BPS4), HNP49_003082 (A0A7X0BU26), HNP49_001616 (A0A7X0BUG7)
  2 [molybdopterin-synthase sulfur-carrier protein]-C-terminal-Gly-aminoethanethioate + cyclic pyranopterin phosphate + H2O = molybdopterin + 2 [molybdopterin-synthase sulfur-carrier protein]-C-terminal Gly-Gly + 2 H(+) [RHEA:26333]
Member: molybdopterin molybdotransferase (EC 2.10.1.1). Genes: HNP49_001105 (A0A7X0BQZ1), HNP49_003084 (A0A7X0BWQ0)
  adenylyl-molybdopterin + molybdate = Mo-molybdopterin + AMP + H(+) [RHEA:35047]
Member: GTP 3',8-cyclase (EC 4.1.99.22). Genes: moaA (HNP49_000665, A0A7X0BRL3), moaA (HNP49_003112, A0A7X0BU45)
  GTP + AH2 + S-adenosyl-L-methionine = (8S)-3',8-cyclo-7,8-dihydroguanosine 5'-triphosphate + 5'-deoxyadenosine + L-methionine + A + H(+) [RHEA:49576]
Member: cyclic pyranopterin monophosphate synthase (EC 4.6.1.17). Genes: moaC (HNP49_000662, A0A7X0BPL9), moaC (HNP49_001618, A0A7X0BSG1), moaC (HNP49_003080, A0A7X0BUF4)
  (8S)-3',8-cyclo-7,8-dihydroguanosine 5'-triphosphate = cyclic pyranopterin phosphate + diphosphate [RHEA:49580]
Other members. Genes: HNP49_000659 (A0A7X0BPM0), HNP49_001106 (A0A7X0BTG7), HNP49_003083 (A0A7X0BU58), HNP49_003081 (A0A7X0BUQ4)

Pathway: molybdopterin biosynthesis (cofactor biosynthesis) in Pseudomonas fluvialis.
